EIF5A hypusination in Natrialba hulunbeirensis JCM 10989

Class: Protein modification. Proteins placed by automatic annotation (unreviewed entries).

Member: deoxyhypusine synthase (EC 2.5.1.46). Genes: dys (C483_08487, M0A1Y5)
  [eIF5A protein]-L-lysine + spermidine = [eIF5A protein]-deoxyhypusine + propane-1,3-diamine [RHEA:33299]
